Pathway: Chloroalkane and chloroalkene degradation - Providencia huaxiensis
KEGG pathway prq00625
Organism: Providencia huaxiensis (Prokaryotes > Bacteria > Enterobacteria > Providencia)
The steps and any description are KEGG's general ones. This genome's genes are matched to them by orthology.
Class: Metabolism > Xenobiotics biodegradation and metabolism

[Reactions]
  trans-3-Chloro-2-propene-1-ol => trans-3-Chloroallyl aldehyde. trans-3-Chloro-2-propene-1-ol + NAD+ <=> trans-3-Chloroallyl aldehyde + NADH + H+ (R05233, EC 1.1.1.1). Catalysed by S-(hydroxymethyl)glutathione dehydrogenase / alcohol dehydrogenase: CYG50_01510; acetaldehyde dehydrogenase / alcohol dehydrogenase: adhE (CYG50_04745).
  cis-3-Chloro-2-propene-1-ol => cis-3-Chloroallyl aldehyde. cis-3-Chloro-2-propene-1-ol + NAD+ <=> cis-3-Chloroallyl aldehyde + NADH + H+ (R05234, EC 1.1.1.1). Catalysed by S-(hydroxymethyl)glutathione dehydrogenase / alcohol dehydrogenase: CYG50_01510; acetaldehyde dehydrogenase / alcohol dehydrogenase: adhE.
